# Neuroactive ligand-receptor interaction - Sardina pilchardus (sardine)
KEGG pathway spil04080
Organism: Sardina pilchardus (sardine) (Eukaryotes > Animals > Fishes > other Teleostei)
Derived from the reference map by orthology, which does not show that the pathway is active here.
Class: Environmental Information Processing > Signaling molecules and interaction

[Interactions and regulation (reference wiring, genes placed by orthology)]
  Acetylcholine activates chrm1b group (chrm1b, chrm2a, chrm2b, chrm3a, chrm3b, chrm4a, chrm5a, chrm5b, 134068548 [CHRM1], 134093488 [CHRM2]).
  L-Adrenaline/L-Noradrenaline activates adra1aa group (adra1aa, adra1ab, adra1ba, adra1d, adra2a, adra2b, adra2db, adra2da, adra2c, adrb1, adrb2b, adrb3a, 134068739 [ADRA1B], 134066532 [ADRA1D], 134101484 [ADRA2B], 134060586 [ADRA2C], 134092448 [ADRB2], 134101389 [ADRB3]).
  Dopamine activates drd1a group (drd1a, drd1b, drd2a, drd2b, drd2l, drd3, drd4-rs, drd4a, drd4b, drd5a, drd6b, 134063994 [DRD5], 134064533 [DRD5]).
  ghrl activates ghsrb/ghsra/134060155 [GHSR].
  pomca activates mc2r group (mc2r, mc3r, mc4r, 134065917 [MC4R]).
  f2/plg/134094275 [PLG] activates f2r group (f2r, f2rl1.2, f2rl2, si:ch211-132p1.2).
  uts2b/uts2d activates uts2r1/uts2r4/uts2r5.
  134100449 [AVP] activates avpr2ab group (avpr2ab, avpr2b.1, 134061693 [AVPR2], 134061696 [AVPR2], 134087639 [AVPR2]).
  Anandamide/2-Arachidonoylglycerol activates cnr1/cnr2.
  2-Acetyl-1-alkyl-sn-glycero-3-phosphocholine activates ptafr.
  calca/134094183 [CALC]/134061761 [IAPP] activates calcr group (calcr, calcrlb, calcrla, 134087390 [CALCRL]).
  crhb group (crhb, crha, ucn1, ucn3l) activates crhr1/crhr2/134077158 [CRHR1].
  Calcitonin activates calcr group.
  lypd6/lypd6b/134071141 [LYPD6] activates chrna2a group (chrna2a, chrna2b, chrna5, chrna6, chrna11, chrna7a, chrna8, chrna9a, chrna10a, chrnb1l, chrnb1, chrnb2, chrnb5a, chrnb3a, chrnd, chrne, chrng, 134092070 [CHRNA2], 134087033 [CHRNA4], 134068701 [CHRNA6], 134069061 [CHRNA7], 134068914 [CHRNA9], 134068754 [CHRNB2], 134068740 [CHRNB3], 134066583 [CHRND]).
  N-Acetylaspartylglutamate activates grin1b group (grin1b, grin1a, grin2ab, grin2aa, grin2ba, grin2bb, grin2ca, grin2cb, grin2da, grin2db, grin3a, grin3ba, grin3bb).
  4-Aminobutanoate activates gabra2a group (gabra2a, gabra6a, gabra3, gabra1, gabra6b, gabra4, gabra5, gabrb1, gabrb2a, gabrb3, gabrd, gabrg1, gabrg2, gabrz, gabrb4, 134071744 [GABRA], 134096159 [GABRA], 134071681 [GABRB], 134079533 [GABRB], 134071210 [GABRG], 134102451 [GABRG]).
  Acetylcholine activates chrna2a group.
  Serotonin activates htr1aa group (htr1aa, htr1b, htr1d, htr1fb, htr1fa, htr1ab, htr2cl1, htr2ab, htr2b, htr4, htr5ab, htr6, htr7a, htr7c, 134067744 [HTR1], 134097995 [HTR1], 134098145 [HTR1], 134099770 [HTR4], si:dkey-247m21.3, 134070591 [HTR7], 134101010 [HTR7]).
  Histamine activates hrh1 group (hrh1, hrh2a, hrh2b, 134102149 [HRH3]).
  npvf activates npffr1l3 group (npffr1l3, npffr1l2, npffr1l1, npffr2a, 134070119 [NPFFR1], 134100394 [NPFFR2]).
  prlh2 activates prlh2r group (prlh2r, prlhr2a, prlhr2b, si:dkey-202l22.3).
  gnrh3/gnrh2/134089486 [GNRH] activates gnrhr4/134082028 [GNRHR]/134095303 [GNRHR].
  trh activates trhrb group (trhrb, trhra, trhr2, 134088261 [TRHR]).
  gip activates gipr.
  gcgb/134071036 [GCG] activates gcgrb/gcgra/134069680 [GCGR].
  gcgb/134071036 [GCG] activates 134070620 [GLP2R].
  ATP/UTP/ADP activates p2rx2 group (p2rx2, p2rx3b, p2rx3a, p2rx4a, p2rx4b, p2rx5, p2rx7, 134070484 [P2RX4]).
  L-Glutamate activates gria1b group (gria1b, gria2a, gria3b, gria3a, grik1a, grik2, grik3, grik4, grid2, grin1b, grin1a, grin2ab, grin2aa, grin2ba, grin2bb, grin2ca, grin2cb, grin2da, grin2db, grin3a, grin3ba, grin3bb, 134095698 [GRIA1], 134095610 [GRIA2], 134099460 [GRIK1], 134097375 [GRIK2], 134073170 [GRIK5]).
  L-Aspartate activates gria1b group.
  L-Cysteate activates gria1b group.
  L-Homocysteic acid activates gria1b group.
  apela activates aplnrb/aplnra/aplnr2.
  agt activates agtr1b group (agtr1b, agtr1a, agtr2, 134068536 [AGTR2]).
  apln activates aplnrb/aplnra/aplnr2.
  134081979 [NPY] activates npy1r group (npy1r, npy8br, npy8ar, gpr83, 134079736 [GPR83]).
  npb/134076470 [NPB] activates npbwr2b/134086966 [NPBWR2].
  cga/134060208 [CGA] activates fshr.
  lhb/cga/134060208 [CGA] activates lhcgr/134063545 [LHCGR].
  cga/134060208 [CGA] activates tshr.
  gphb5 activates tshr.
  Melatonin activates mtnr1ab group (mtnr1ab, mtnr1al, mtnr1c, mtnr1aa, mtnr1bb, 134069063 [MTNR1A]).
  1-Acyl-sn-glycerol 3-phosphate activates lpar4 group (lpar4, lpar1, lpar2a, lpar2b, lpar3, 134088301 [LPAR4]).
  ghrh activates ghrhrl.
  pth1b/pth2 activates pth3r/pth1r/pth2rb.
  adcyap1a/adcyap1b activates adcyap1r1a.
  Glycine activates glra1 group (glra1, glra2, glra3, glrbb, 134059544 [GLRB]).
  beta-Alanine activates glra1 group.
  Taurine activates glra1 group.
  N-Arachidonyldopamine activates 134079751 [TRPV1]/134080012 [TRPV1].
  134101490 [GRP] activates grpr.
  kng1 activates bdkrb2 group (bdkrb2, bdkrb1, 134068002 [BDKRB2], si:dkey-63b1.1).
  Bombesin activates grpr.
  nts activates ntsr1/134087002 [NTSR1].
  pomca/pdyn activates oprd1a group (oprd1a, oprd1b, oprk1, oprm1, oprl1, 134065988 [OPRK1], 134086965 [OPRL1]).
  Morphine activates oprd1a group.
  Endomorphin-1/Endomorphin-2 activates oprd1a group.
  Prostaglandin E2 activates ptger1c group (ptger1c, ptger1a, ptger2a, ptger3, ptger4a, ptger4b, 134076702 [PTGER1], 134097821 [PTGER2], 134097822 [PTGER2]).
  Sphingosine 1-phosphate/Sphinganine 1-phosphate activates s1pr1 group (s1pr1, s1pr2, s1pr4, s1pr5a, s1pr5b).
  Leukotriene B4 activates ltb4r2b.
  vip/vipb activates vipr1b group (vipr1b, ghrhr2, vipr1a, ghrhra).
  N-Oleoyldopamine activates 134079751 [TRPV1]/134080012 [TRPV1].
  Anandamide activates 134079751 [TRPV1]/134080012 [TRPV1].
  Porphyrin activates tspo.
  Palmitoylethanolamide activates 134079751 [TRPV1]/134080012 [TRPV1].
  c5 activates c3ar1/c5ar1.
  ccka/134072895 [CCK] activates cckar/cckbrb/134071737 [CCKAR].
  oxt activates oxtrb/oxtra.
  sst5/sst1.1/sst1.2 activates sstr1b group (sstr1b, sstr1a, sst3b, 134076078 [SSTR3]).
  Prostaglandin F2alpha activates ptgfr.
  Prostaglandin I2 activates ptgir.
  Thromboxane A2 activates tbxa2r.
  rln3b group (rln3b, rln1, insl5a, 134070404 [RLN3]) activates rxfp1 group (rxfp1, rxfp3.3a3, rxfp3.3a2, rxfp3.3a1, rxfp3, rxfp3.2b, 134093491 [RXFP3], 134098106 [RXFP3]).
  L-Glutamate/L-Aspartate/L-Cysteate activates grm1b group (grm1b, grm2a, grm2b, grm3, grm5a, grm5b, grm6a, grm6b, grm7, grm8a, 134097405 [GRM1], 134093858 [GRM8]).
  gh1/smtla activates ghra/134071343 [GHR].
  Cortisol activates nr3c1/134080524 [NR3C1].
  Triiodothyronine/Thyroxine activates thrb.
  edn1/134092273 [EDN3] activates ednraa/134060465 [EDNRA].
  gall/gal activates galr1a/galr1b.
  spx activates galr1a/galr1b.
  tac1 activates tacr1a/tacr1b.
  tac1 activates tacr2.
  tac3a activates tacr3l/tacr3a/134060458 [TACR3].
  Adenosine activates adora2aa group (adora2aa, adora2b, 134080896 [ADORA1], 134101385 [ADORA2A], 134067923 [ADORA3]).
  ATP/UTP/ADP activates p2ry1 group (p2ry1, p2ry4, p2ry10, lpar4, si:dkey-78k11.9, 134088301 [LPAR4], 134066502 [P2RY13], 134099248 [P2RY13], 134099251 [P2RY13], 134099812 [P2RY13], 134100150 [P2RY13]).
  Leukotriene C4/Leukotriene D4/Leukotriene E4 activates cysltr1 group (cysltr1, cysltr3, cysltr2b, 134068864 [CYSLTR1], 134099642 [CYSLTR1]).
  4-Aminobutanoate activates gabbr2 group (gabbr2, gabbr1b, gpr156, 134083479 [GABBR]).
  lepb/lepa activates lepr.
  prl2/134094402 [PRL] activates prlra.
  Progesterone activates pgrmc2/pgrmc1.
  Progesterone activates paqr9.
  Progesterone activates pgrmc2/pgrmc1.

[Genes]
  f2 (134095725): coagulation factor II (thrombin) [K01313; EC 3.4.21.5]
  134094275: plasminogen [K01315; EC 3.4.21.7]
  plg (134098275): plasminogen [K01315; EC 3.4.21.7]
  kng1 (134102239): kininogen [K03898]
  f2r (134088991): coagulation factor II (thrombin) receptor [K03914]
  bdkrb2 (134067755): bradykinin receptor B2 [K03916]
  134068002: bradykinin receptor B2 [K03916]
  bdkrb1 (134068004): bradykinin receptor B2 [K03916]
  si:dkey-63b1.1 (134097430): bradykinin receptor B2 [K03916]
  134084477: complement C3-like [K03990]
  c5 (134088348): complement component 5 [K03994]
  c3ar1 (134070768): (RefSeq) C3a anaphylatoxin chemotactic receptor [K04010]
  c5ar1 (134099387): (RefSeq) C5a anaphylatoxin chemotactic receptor 1 [K04010]
  134068548: muscarinic acetylcholine receptor M1 [K04129]
  chrm1b (134079791): muscarinic acetylcholine receptor M1 [K04129]
  chrm2a (134062564): muscarinic acetylcholine receptor M2 [K04130]
  134093488: muscarinic acetylcholine receptor M2 [K04130]
  chrm2b (134094208): muscarinic acetylcholine receptor M2 [K04130]
  chrm3a (134064253): muscarinic acetylcholine receptor M3 [K04131]
  chrm3b (134070099): muscarinic acetylcholine receptor M3 [K04131]
  chrm4a (134095824): muscarinic acetylcholine receptor M4 [K04132]
  chrm5a (134067794): muscarinic acetylcholine receptor M5 [K04133]
  chrm5b (134097997): muscarinic acetylcholine receptor M5 [K04133]
  adra1aa (134088442): adrenergic receptor alpha-1A [K04135]
  adra1ab (134101213): adrenergic receptor alpha-1A [K04135]
  134068739: adrenergic receptor alpha-1B [K04136]
  adra1ba (134079862): adrenergic receptor alpha-1B [K04136]
  134066532: adrenergic receptor alpha-1D [K04137]
  adra1d (134075143): adrenergic receptor alpha-1D [K04137]
  adra2a (134080087): adrenergic receptor alpha-2A [K04138]
  adra2b (134089538): adrenergic receptor alpha-2B [K04139]
  134101484: adrenergic receptor alpha-2B [K04139]
  134060586: adrenergic receptor alpha-2C [K04140]
  adra2db (134080780): adrenergic receptor alpha-2C [K04140]
  adra2da (134096110): adrenergic receptor alpha-2C [K04140]
  adra2c (134101053): adrenergic receptor alpha-2C [K04140]
  adrb1 (134069620): adrenergic receptor beta-1 [K04141]
  adrb2b (134080360): adrenergic receptor beta-2 [K04142]
  134092448: adrenergic receptor beta-2 [K04142]
  adrb3a (134088590): adrenergic receptor beta-3 [K04143]
  134101389: adrenergic receptor beta-3 [K04143]
  drd1a (134069023): dopamine receptor D1 [K04144]
  drd1b (134079601): dopamine receptor D1 [K04144]
  drd2a (134065948): dopamine receptor D2 [K04145]
  drd2b (134079463): dopamine receptor D2 [K04145]
  drd2l (134082380): dopamine receptor D2 [K04145]
  drd3 (134066111): dopamine receptor D3 [K04146]
  drd4-rs (134062306): dopamine receptor D4 [K04147]
  drd4a (134093486): dopamine receptor D4 [K04147]
  drd4b (134095661): dopamine receptor D4 [K04147]
  hrh1 (134092323): histamine receptor H1 [K04149]
  hrh2a (134069447): histamine receptor H2 [K04150]
  hrh2b (134080452): histamine receptor H2 [K04150]
  134102149: histamine H3 receptor [K04151]
  htr1aa (134059893): 5-hydroxytryptamine receptor 1 [K04153]
  134067744: 5-hydroxytryptamine receptor 1 [K04153]
  htr1b (134068000): 5-hydroxytryptamine receptor 1 [K04153]
  htr1d (134068124): 5-hydroxytryptamine receptor 1 [K04153]
  htr1fb (134071754): 5-hydroxytryptamine receptor 1 [K04153]
  htr1fa (134078901): 5-hydroxytryptamine receptor 1 [K04153]
  134097995: 5-hydroxytryptamine receptor 1 [K04153]
  134098145: 5-hydroxytryptamine receptor 1 [K04153]
  htr1ab (134100982): 5-hydroxytryptamine receptor 1 [K04153]
  htr2cl1 (134060332): 5-hydroxytryptamine receptor 2 [K04157]
  htr2ab (134071224): 5-hydroxytryptamine receptor 2 [K04157]
  htr2b (134102686): 5-hydroxytryptamine receptor 2 [K04157]
  htr4 (134096168): 5-hydroxytryptamine receptor 4 [K04160]
  134099770: 5-hydroxytryptamine receptor 4 [K04160]
  si:dkey-247m21.3 (134100827): 5-hydroxytryptamine receptor 4 [K04160]
  htr5ab (134066538): 5-hydroxytryptamine receptor 5 [K04161]
  htr6 (134088113): 5-hydroxytryptamine receptor 6 [K04162]
  htr7a (134063934): 5-hydroxytryptamine receptor 7 [K04163]
  134070591: 5-hydroxytryptamine receptor 7 [K04163]
  htr7c (134088881): 5-hydroxytryptamine receptor 7 [K04163]
  134101010: 5-hydroxytryptamine receptor 7 [K04163]
  agtr1b (134066070): angiotensin II receptor type 1 [K04166]
  agtr1a (134101869): angiotensin II receptor type 1 [K04166]
  134068536: angiotensin II receptor type 2 [K04167]
  agtr2 (134080425): angiotensin II receptor type 2 [K04167]
  grpr (134071703): gastrin-releasing peptide receptor [K04169]
  aplnrb (134060429): apelin receptor [K04174]
  aplnra (134088345): apelin receptor [K04174]
  aplnr2 (134095322): apelin receptor [K04174]
  cckar (134060508): cholecystokinin A receptor [K04194]
  134071737: cholecystokinin A receptor [K04194]
  cckbrb (134078444): cholecystokinin A receptor [K04194]
  ednraa (134059890): endothelin receptor type A [K04197]
  134060465: endothelin receptor type A [K04197]
  mc2r (134083349): melanocortin 2 receptor [K04200]
  mc3r (134087017): melanocortin 3 receptor [K04201]
  134065917: melanocortin 4 receptor [K04202]
  mc4r (134098194): melanocortin 4 receptor [K04202]
  npy1r (134059150): neuropeptide Y receptor type 1 [K04204]
  npy8br (134089487): neuropeptide Y receptor type 1 [K04204]
  npy8ar (134100926): neuropeptide Y receptor type 1 [K04204]
  134079736: G protein-coupled receptor 83 [K04210]
  gpr83 (134080853): G protein-coupled receptor 83 [K04210]
  134087002: neurotensin receptor 1 [K04211]
  ntsr1 (134088150): neurotensin receptor 1 [K04211]
  oprd1a (134072687): delta-type opioid receptor [K04213]
  oprd1b (134083429): delta-type opioid receptor [K04213]
  oprk1 (134064214): kappa-type opioid receptor [K04214]
  134065988: kappa-type opioid receptor [K04214]
  oprm1 (134063749): mu-type opioid receptor [K04215]
  134086965: nociceptin receptor [K04216]
  oprl1 (134088174): nociceptin receptor [K04216]
  sstr1b (134059810): somatostatin receptor 1 [K04217]
  sstr1a (134067824): somatostatin receptor 1 [K04217]
  134076078: somatostatin receptor 3 [K04219]
  sst3b (134079080): somatostatin receptor 3 [K04219]
  tacr1a (134089583): tachykinin receptor 1 [K04222]
  tacr1b (134100604): tachykinin receptor 1 [K04222]
  tacr2 (134064397): tachykinin receptor 2 [K04223]
  134060458: tachykinin receptor 3 [K04224]
  tacr3l (134062010): tachykinin receptor 3 [K04224]
  tacr3a (134098423): tachykinin receptor 3 [K04224]
  134061693: arginine vasopressin receptor 2 [K04228]
  134061696: arginine vasopressin receptor 2 [K04228]
  134087639: arginine vasopressin receptor 2 [K04228]
  avpr2ab (134088239): arginine vasopressin receptor 2 [K04228]
  avpr2b.1 (134092154): arginine vasopressin receptor 2 [K04228]
  oxtrb (134092144): oxytocin receptor [K04229]
  oxtra (134092327): oxytocin receptor [K04229]
  galr1a (134082037): galanin receptor 1 [K04230]
  galr1b (134095283): galanin receptor 1 [K04230]
  f2rl1.2 (134101426): coagulation factor II (thrombin) receptor-like 1 [K04234]
  f2rl2 (134088990): coagulation factor II (thrombin) receptor-like 2 [K04235]
  si:ch211-132p1.2 (134069193): coagulation factor II (thrombin) receptor-like 3 [K04236]
  hcrtr2 (134063579): hypocretin (orexin) receptor 2 [K04239]
  134070119: neuropeptide FF receptor 1 [K04240]
  npffr1l3 (134071762): neuropeptide FF receptor 1 [K04240]
  npffr1l2 (134089695): neuropeptide FF receptor 1 [K04240]
  npffr1l1 (134101184): neuropeptide FF receptor 1 [K04240]
  uts2r1 (134070065): urotensin 2 receptor [K04241]
  uts2r4 (134075789): urotensin 2 receptor [K04241]
  uts2r5 (134076378): urotensin 2 receptor [K04241]
  fshr (134062311): follicle stimulating hormone receptor [K04247]
  134063545: lutropin-choriogonadotropic hormone receptor [K04248]
  lhcgr (134063725): lutropin-choriogonadotropic hormone receptor [K04248]
  tshr (134097431): thyrotropin receptor [K04249]
  ptger1c (134075977): prostaglandin E receptor 1 [K04258]
  134076702: prostaglandin E receptor 1 [K04258]
  ptger1a (134080045): prostaglandin E receptor 1 [K04258]
  ptger2a (134068083): prostaglandin E receptor 2 [K04259]
  134097821: prostaglandin E receptor 2 [K04259]
  134097822: prostaglandin E receptor 2 [K04259]
  ptger3 (134101693): prostaglandin E receptor 3 [K04260]
  ptger4a (134089755): prostaglandin E receptor 4 [K04261]
  ptger4b (134100961): prostaglandin E receptor 4 [K04261]
  ptgfr (134102775): prostaglandin F receptor [K04262]
  ptgir (134100227): prostacyclin receptor [K04263]
  tbxa2r (134102724): thromboxane A2 receptor [K04264]
  134080896: adenosine receptor A1 [K04265]
  adora2aa (134089628): adenosine receptor A2a [K04266]
  134101385: adenosine receptor A2a [K04266]
  adora2b (134079994): adenosine receptor A2b [K04267]
  134067923: adenosine receptor A3 [K04268]
  si:dkey-78k11.9 (134092208): P2Y purinoceptor 1 [K04270]
  p2ry1 (134099964): P2Y purinoceptor 1 [K04270]
  p2ry4 (134069264): P2Y purinoceptor 4 [K04271]
  p2ry10 (134069499): P2Y purinoceptor 10 [K04274]
  lpar4 (134068544): lysophosphatidic acid receptor 4 [K04275]
  134088301: lysophosphatidic acid receptor 4 [K04275]
  cnr1 (134097791): cannabinoid receptor 1 [K04277]
  cnr2 (134082162): cannabinoid receptor 2 [K04278]
  ptafr (134068166): platelet-activating factor receptor [K04279]
  134082028: gonadotropin-releasing hormone II receptor-like [K04280]
  gnrhr4 (134094428): gonadotropin releasing hormone receptor 4 [K04280]
  134095303: putative gonadotropin-releasing hormone II receptor [K04280]
  trhrb (134073188): thyrotropin-releasing hormone receptor [K04282]
  trhra (134082034): thyrotropin-releasing hormone receptor [K04282]
  134088261: thyrotropin-releasing hormone receptor [K04282]
  trhr2 (134094092): thyrotropin-releasing hormone receptor [K04282]
  134060155: growth hormone secretagogue receptor [K04284]
  ghsrb (134066575): growth hormone secretagogue receptor [K04284]
  ghsra (134100960): growth hormone secretagogue receptor [K04284]
  mtnr1ab (134068760): melatonin receptor type 1A [K04285]
  mtnr1al (134068777): melatonin receptor type 1A [K04285]
  134069063: melatonin receptor type 1A [K04285]
  mtnr1c (134079513): melatonin receptor type 1A [K04285]
  mtnr1aa (134101731): melatonin receptor type 1A [K04285]
  mtnr1bb (134079671): melatonin receptor type 1B [K04286]
  s1pr1 (134102516): (RefSeq) sphingosine 1-phosphate receptor 1 [K04288]
  lpar1 (134101097): lysophosphatidic acid receptor 1 [K04289]
  lpar2a (134077334): lysophosphatidic acid receptor 2 [K04291]
  lpar2b (134086792): lysophosphatidic acid receptor 2 [K04291]
  s1pr2 (134077310): sphingosine 1-phosphate receptor 2 [K04292]
  s1pr4 (134102718): sphingosine 1-phosphate receptor 4 [K04293]
  lpar3 (134102541): lysophosphatidic acid receptor 3 [K04294]
  s1pr5a (134076826): sphingosine 1-phosphate receptor 5 [K04295]
  s1pr5b (134093639): sphingosine 1-phosphate receptor 5 [K04295]
  ltb4r2b (134075102): leukotriene B4 receptor 2 [K04297]
  rxfp1 (134096172): relaxin family peptide receptor 1 [K04306]
  prlh2r (134067951): prolactin releasing hormone receptor [K04314]
  prlhr2a (134089408): prolactin releasing hormone receptor [K04314]
  si:dkey-202l22.3 (134099225): prolactin releasing hormone receptor [K04314]
  prlhr2b (134101205): prolactin releasing hormone receptor [K04314]
  mchr1b (134075904): melanin-concentrating hormone receptor 1 [K04320]
  mchr1a (134079594): melanin-concentrating hormone receptor 1 [K04320]
  134068864: cysteinyl leukotriene receptor 1 [K04322]
  cysltr1 (134069214): cysteinyl leukotriene receptor 1 [K04322]
  cysltr3 (134093003): cysteinyl leukotriene receptor 1 [K04322]
  134099642: cysteinyl leukotriene receptor 1 [K04322]
  cysltr2b (134100174): cysteinyl leukotriene receptor 2 [K04323]
  calcr (134072733): calcitonin receptor [K04576]
  calcrlb (134071461): calcitonin receptor-like [K04577]
  calcrla (134078316): calcitonin receptor-like [K04577]
  134087390: calcitonin receptor-like [K04577]
  crhr1 (134075819): corticotropin releasing hormone receptor 1 [K04578]
  134077158: corticotropin releasing hormone receptor 1 [K04578]
  crhr2 (134072908): corticotropin releasing hormone receptor 2 [K04579]
  gipr (134099232): gastric inhibitory polypeptide receptor [K04580]
  134070620: glucagon-like peptide 2 receptor [K04582]
  134069680: glucagon receptor [K04583]
  gcgrb (134077157): glucagon receptor [K04583]
  gcgra (134077561): glucagon receptor [K04583]
  ghrhrl (134102385): growth hormone releasing hormone receptor [K04584]
  pth3r (134069693): parathyroid hormone receptor 1 [K04585]
  pth1r (134099588): parathyroid hormone receptor 1 [K04585]
  pth2rb (134071008): parathyroid hormone receptor 2 [K04586]
  adcyap1r1a (134061103): pituitary adenylate cyclase-activating polypeptide type I receptor [K04587]
  sctr (134071571): secretin receptor [K04588]
  vipr1b (134066238): vasoactive intestinal peptide receptor 1 [K04589]
  ghrhr2 (134069612): vasoactive intestinal peptide receptor 1 [K04589]
  vipr1a (134072571): vasoactive intestinal peptide receptor 1 [K04589]
  ghrhra (134100338): vasoactive intestinal peptide receptor 1 [K04589]
  grm1b (134068145): metabotropic glutamate receptor 1 [K04603]
  134097405: metabotropic glutamate receptor 1 [K04603]
  grm5a (134080911): metabotropic glutamate receptor 5 [K04604]
  grm5b (134099267): metabotropic glutamate receptor 5 [K04604]
  grm2a (134091987): metabotropic glutamate receptor 2 [K04605]
  grm2b (134092629): metabotropic glutamate receptor 2 [K04605]
  grm3 (134094464): metabotropic glutamate receptor 3 [K04606]
  grm6a (134087722): metabotropic glutamate receptor 6 [K04608]
  grm6b (134092085): metabotropic glutamate receptor 6 [K04608]
  grm7 (134092033): metabotropic glutamate receptor 7 [K04609]
  grm8a (134061726): metabotropic glutamate receptor 8 [K04610]
  134093858: metabotropic glutamate receptor 8 [K04610]
  gabbr2 (134072891): gamma-aminobutyric acid type B receptor [K04615]
  gabbr1b (134073047): gamma-aminobutyric acid type B receptor [K04615]
  134083479: gamma-aminobutyric acid type B receptor [K04615]
  gpr156 (134078913): gamma-aminobutyric acid type B receptor-like [K04617]
  chrna2a (134067313): nicotinic acetylcholine receptor alpha-2 [K04804]
  134092070: nicotinic acetylcholine receptor alpha-2 [K04804]
  chrna2b (134097553): nicotinic acetylcholine receptor alpha-2 [K04804]
  134087033: nicotinic acetylcholine receptor alpha-4 [K04806]
  chrna5 (134095415): nicotinic acetylcholine receptor alpha-5 [K04807]
  134068701: nicotinic acetylcholine receptor alpha-6 [K04808]
  chrna6 (134100163): nicotinic acetylcholine receptor alpha-6 [K04808]
  134069061: nicotinic acetylcholine receptor alpha-7 [K04809]
  chrna11 (134072856): nicotinic acetylcholine receptor alpha-7 [K04809]
  chrna7a (134095735): nicotinic acetylcholine receptor alpha-7 [K04809]
  chrna8 (134100185): nicotinic acetylcholine receptor alpha-7 [K04809]
  134068914: nicotinic acetylcholine receptor alpha-9 [K04810]
  chrna9a (134099763): nicotinic acetylcholine receptor alpha-9 [K04810]
  chrna10a (134100076): nicotinic acetylcholine receptor alpha-10 [K04811]
  chrnb1l (134059844): nicotinic acetylcholine receptor beta-1 [K04812]
  chrnb1 (134060008): nicotinic acetylcholine receptor beta-1 [K04812]
  134068754: nicotinic acetylcholine receptor beta-2 [K04813]
  chrnb2 (134083017): nicotinic acetylcholine receptor beta-2 [K04813]
  chrnb5a (134100152): nicotinic acetylcholine receptor beta-2 [K04813]
  134068740: nicotinic acetylcholine receptor beta-3 [K04814]
  chrnb3a (134100173): nicotinic acetylcholine receptor beta-3 [K04814]
  134066583: nicotinic acetylcholine receptor delta [K04816]
  chrnd (134066584): nicotinic acetylcholine receptor delta [K04816]
  chrne (134080131): nicotinic acetylcholine receptor epsilon [K04817]
  chrng (134100616): nicotinic acetylcholine receptor gamma [K04818]
  nmur1b (134075273): neuromedin U receptor 1 [K05052]
  134087012: neuromedin U receptor 1 [K05052]
  nmur3 (134092219): neuromedin U receptor 1 [K05052]
  134102360: neuromedin U receptor 1 [K05052]
  mchr2b (134069120): melanin-concentrating hormone receptor 2 [K05054]
  mchr2a (134082284): melanin-concentrating hormone receptor 2 [K05054]
  lepr (134101934): (RefSeq) leptin receptor [K05062]
  ghra (134060308): growth hormone receptor [K05080]
  134071343: growth hormone receptor [K05080]
  prlra (134100794): prolactin receptor [K05081]
  gabra2a (134067442): gamma-aminobutyric acid receptor subunit alpha [K05175]
  gabra6a (134069356): gamma-aminobutyric acid receptor subunit alpha [K05175]
  134071744: gamma-aminobutyric acid receptor subunit alpha [K05175]
  gabra3 (134072349): gamma-aminobutyric acid receptor subunit alpha [K05175]
  gabra1 (134080294): gamma-aminobutyric acid receptor subunit alpha [K05175]
  gabra6b (134080295): gamma-aminobutyric acid receptor subunit alpha [K05175]
  gabra4 (134095457): gamma-aminobutyric acid receptor subunit alpha [K05175]
  134096159: gamma-aminobutyric acid receptor subunit alpha [K05175]
  gabra5 (134102450): gamma-aminobutyric acid receptor subunit alpha [K05175]
  gabrb1 (134067555): gamma-aminobutyric acid receptor subunit beta [K05181]
  gabrb2a (134069215): gamma-aminobutyric acid receptor subunit beta [K05181]
  134071681: gamma-aminobutyric acid receptor subunit beta [K05181]
  134079533: gamma-aminobutyric acid receptor subunit beta [K05181]
  gabrb3 (134102217): gamma-aminobutyric acid receptor subunit beta [K05181]
  gabrd (134088265): gamma-aminobutyric acid receptor subunit delta [K05184]
  gabrg1 (134067973): gamma-aminobutyric acid receptor subunit gamma [K05186]
  134071210: gamma-aminobutyric acid receptor subunit gamma [K05186]
  gabrg2 (134079532): gamma-aminobutyric acid receptor subunit gamma [K05186]
  134102451: gamma-aminobutyric acid receptor subunit gamma [K05186]
  gabrz (134069968): gamma-aminobutyric acid receptor subunit pi [K05189]
  gabrb4 (134072661): gamma-aminobutyric acid receptor subunit theta [K05192]
  glra1 (134068828): glycine receptor alpha-1 [K05193]
  glra2 (134077819): glycine receptor alpha-2 [K05194]
  glra3 (134101167): glycine receptor alpha-3 [K05195]
  134059544: glycine receptor beta [K05196]
  glrbb (134095542): glycine receptor beta [K05196]
  gria1b (134080367): glutamate receptor 1 [K05197]
  134095698: glutamate receptor 1 [K05197]
  gria2a (134059526): glutamate receptor 2 [K05198]
  134095610: glutamate receptor 2 [K05198]
  gria3b (134068977): glutamate receptor 3 [K05199]
  gria3a (134080413): glutamate receptor 3 [K05199]
  grik1a (134079772): glutamate receptor, ionotropic kainate 1 [K05201]
  134099460: glutamate receptor, ionotropic kainate 1 [K05201]
  grik2 (134083093): glutamate receptor, ionotropic kainate 2 [K05202]
  134097375: glutamate receptor, ionotropic kainate 2 [K05202]
  grik3 (134082155): glutamate receptor, ionotropic kainate 3 [K05203]
  grik4 (134065822): glutamate receptor, ionotropic kainate 4 [K05204]
  134073170: glutamate receptor, ionotropic kainate 5 [K05205]
  grid2 (134088826): glutamate receptor delta-2 subunit [K05207]
  grin1b (134088402): glutamate receptor ionotropic, NMDA 1 [K05208]
  grin1a (134101116): glutamate receptor ionotropic, NMDA 1 [K05208]
  grin2ab (134061794): glutamate receptor ionotropic, NMDA 2A [K05209]
  grin2aa (134075961): glutamate receptor ionotropic, NMDA 2A [K05209]
  grin2ba (134075896): glutamate receptor ionotropic, NMDA 2B [K05210]
  grin2bb (134077703): glutamate receptor ionotropic, NMDA 2B [K05210]
  grin2ca (134070496): glutamate receptor ionotropic, NMDA 2C [K05211]
  grin2cb (134075925): glutamate receptor ionotropic, NMDA 2C [K05211]
  grin2da (134073136): glutamate receptor ionotropic, NMDA 2D [K05212]
  grin2db (134083462): glutamate receptor ionotropic, NMDA 2D [K05212]
  grin3a (134101202): glutamate receptor ionotropic, NMDA 3A [K05213]
  grin3ba (134098263): glutamate receptor ionotropic, NMDA 3B [K05214]
  grin3bb (134102328): glutamate receptor ionotropic, NMDA 3B [K05214]
  p2rx2 (134089521): P2X purinoceptor 2 [K05216]
  p2rx3b (134066161): P2X purinoceptor 3 [K05217]
  p2rx3a (134068615): P2X purinoceptor 3 [K05217]
  134070484: P2X purinoceptor 4 [K05218]
  p2rx4a (134071280): P2X purinoceptor 4 [K05218]
  p2rx4b (134089131): P2X purinoceptor 4 [K05218]
  p2rx5 (134080009): P2X purinoceptor 5 [K05219]
  p2rx7 (134089627): P2X purinoceptor 7 [K05220]
  134079751: transient receptor potential cation channel subfamily V member 1-like [K05222]
  134080012: transient receptor potential cation channel subfamily V member 1-like [K05222]
  134101490: gastrin-releasing peptide [K05224]
  apln (134068480): apelin [K05225]
  134072895: cholecystokinin [K05226]
  ccka (134082206): cholecystokinin [K05226]
  134092273: endothelin-3 [K05227]
  pomca (134067500): proopiomelanocortin a [K05228]
  134081979: neuropeptide Y [K05232]
  nts (134094738): neurotensin [K05235]
  sst5 (134059439): somatostatin [K05237]
  sst1.1 (134099683): somatostatin [K05237]
  sst1.2 (134099952): somatostatin [K05237]
  tac1 (134072697): tachykinin 1 [K05239]
  tac3a (134087667): tachykinin 3 [K05240]
  134100449: arginine vasopressin [K05242]
  oxt (134100784): oxytocin-neurophysin 1 [K05243]
  gall (134069578): galanin [K05244]
  gal (134094218): galanin [K05244]
  uts2b (134092672): urotensin 2 [K05248]
  gnrh3 (134063488): gonadotropin-releasing hormone [K05252]
  gnrh2 (134071042): gonadotropin-releasing hormone [K05252]
  134089486: gonadotropin-releasing hormone [K05252]
  trh (134076028): thyrotropin-releasing hormone [K05253]
  ghrl (134091820): ghrelin [K05254]
  crhb (134066020): corticotropin-releasing hormone [K05256]
  crha (134099977): corticotropin-releasing hormone [K05256]
  ucn3l (134062054): urocortin 2/3 [K05257]
  gip (134069970): gastric inhibitory polypeptide [K05258]
  134071036: glucagon [K05259]
  gcgb (134077756): glucagon [K05259]
  ghrh (134091759): growth hormone-releasing hormone [K05260]
  pth1b (134069450): parathyroid hormone [K05261]
  adcyap1a (134065990): pituitary adenylate cyclase-activating polypeptide [K05262]
  adcyap1b (134069586): pituitary adenylate cyclase-activating polypeptide [K05262]
  vip (134063827): vasoactive intestinal peptide [K05264]
  vipb (134087778): vasoactive intestinal peptide [K05264]
  mlnr (134099155): motilin receptor [K05266]
  134076470: preproneuropeptide B [K05267]
  npb (134095660): preproneuropeptide B [K05267]
  prlh2 (134065648): prolactin-releasing peptide [K05269]
  lepb (134062601): leptin [K05424]
  lepa (134094144): leptin [K05424]
  gh1 (134075821): growth hormone [K05438]
  smtla (134100103): growth hormone [K05438]
  prl2 (134062568): prolactin [K05439]
  134094402: prolactin [K05439]
  tspo (134092524): translocator protein [K05770]
  nr3c1 (134069304): glucocorticoid receptor [K05771]
  134080524: glucocorticoid receptor [K05771]
  134063994: dopamine receptor D5 [K05840]
  134064533: dopamine receptor D5 [K05840]
  drd5a (134069032): dopamine receptor D5 [K05840]
  drd6b (134070272): dopamine receptor D5 [K05840]
  134061761: islet amyloid polypeptide [K08039]
  thrb (134073208): thyroid hormone receptor beta [K08362]
  kiss1rb (134089236): KISS1 receptor [K08374]
  kiss1ra (134099216): KISS1 receptor [K08374]
  134102378: KISS1 receptor [K08374]
  npffr2a (134089606): neuropeptide FF receptor 2 [K08375]
  134100394: neuropeptide FF receptor 2 [K08375]
  134086966: neuropeptides B/W receptor 2 [K08377]
  npbwr2b (134088175): neuropeptides B/W receptor 2 [K08377]
  134066502: P2Y purinoceptor 12-like [K08388]
  134099248: P2Y purinoceptor 13-like [K08388]
  134099251: P2Y purinoceptor 13-like [K08388]
  134099812: P2Y purinoceptor 13-like isoform X1 [K08388]
  134100150: P2Y purinoceptor 13-like [K08388]
  134093491: relaxin family peptide receptor 3 [K08397]
  rxfp3.3a3 (134094367): relaxin family peptide receptor 3 [K08397]
  rxfp3.3a2 (134095277): relaxin family peptide receptor 3 [K08397]
  rxfp3.3a1 (134095943): relaxin family peptide receptor 3 [K08397]
  134098106: relaxin family peptide receptor 3 [K08397]
  rxfp3 (134100391): relaxin family peptide receptor 3 [K08397]
  rxfp3.2b (134101638): relaxin family peptide receptor 3 [K08397]
  lhb (134063617): lutropin subunit beta [K08521]
  134060208: glycoprotein hormones alpha chain [K08522]
  cga (134067745): glycoprotein hormones alpha chain [K08522]
  agt (134063781): angiotensinogen [K09821]
  134094183: calcitonin [K12332]
  calca (134095956): calcitonin [K12332]
  pdyn (134086935): proenkephalin B (prodynorphin) [K15840]
  edn1 (134072638): endothelin-1 [K16366]
  pgrmc2 (134067315): membrane-associated progesterone receptor component [K17278]
  pgrmc1 (134080685): membrane-associated progesterone receptor component [K17278]
  134070404: relaxin 3 [K22000]
  rln3b (134080210): relaxin 3 [K22000]
  rln1 (134101092): relaxin 3 [K22000]
  insl5a (134102614): insulin-like 5 [K22001]
  ucn1 (134098071): urocortin [K23142]
  pth2 (134068097): tuberoinfundibular peptide of 39 residues [K23143]
  uts2d (134102727): urotensin-2B [K24267]
  apela (134060231): apelin receptor early endogenous ligand [K25355]
  134071141: Ly-6/uPAR domain-containing protein 6 [K25367]
  lypd6 (134077803): Ly-6/uPAR domain-containing protein 6 [K25367]
  lypd6b (134077804): Ly-6/uPAR domain-containing protein 6B [K25368]
  gphb5 (134067139): glycoprotein hormone beta-5 [K25484]
  npvf (134072835): pro-FMRFamide-related neuropeptide VF [K25692]
  spx (134061743): spexin [K25694]
  paqr9 (134060271): membrane progestin receptor epsilon [K26170]
  ogfrl1 (134063577): opioid growth factor receptor [K27951]
  ogfr (134087917): opioid growth factor receptor [K27951]
  134091789: opioid growth factor receptor [K27951]
